Chloroalkane and chloroalkene degradation - Blastomonas fulva
KEGG pathway bfw00625
Organism: Blastomonas fulva (Prokaryotes > Bacteria > Alphaproteobacteria > Blastomonas)
Genes are placed on KEGG's reference pathway by orthology. The organism may not use every step.
Class: Metabolism > Xenobiotics biodegradation and metabolism

Reactions:
1,2-Dichloroethane => 2-Chloroethanol. 1,2-Dichloroethane + H2O <=> 2-Chloroethanol + Hydrochloric acid (R05284, EC 3.8.1.5). Catalysed by haloalkane dehalogenase: B5J99_11610, B5J99_14610.
Chloroacetaldehyde => Chloroacetic acid. Chloroacetaldehyde + NAD+ + H2O <=> Chloroacetic acid + NADH + H+ (R05286, EC 1.2.1.3). Catalysed by aldehyde dehydrogenase (NAD+): B5J99_12985, B5J99_13175.
trans-1,3-Dichloropropene => trans-3-Chloro-2-propene-1-ol. trans-1,3-Dichloropropene + H2O <=> trans-3-Chloro-2-propene-1-ol + Hydrochloric acid (R05367, EC 3.8.1.5). Catalysed by haloalkane dehalogenase: B5J99_11610, B5J99_14610.
trans-3-Chloro-2-propene-1-ol => trans-3-Chloroallyl aldehyde. trans-3-Chloro-2-propene-1-ol + NAD+ <=> trans-3-Chloroallyl aldehyde + NADH + H+ (R05233, EC 1.1.1.1). Catalysed by S-(hydroxymethyl)glutathione dehydrogenase / alcohol dehydrogenase: B5J99_05185, B5J99_14935.
trans-3-Chloroallyl aldehyde => trans-3-Chloroacrylic acid. trans-3-Chloroallyl aldehyde + H2O <=> trans-3-Chloroacrylic acid + 2 H+ (R05237, EC 1.2.1.3). Catalysed by aldehyde dehydrogenase (NAD+): B5J99_12985, B5J99_13175.
cis-1,3-Dichloropropene => cis-3-Chloro-2-propene-1-ol. cis-1,3-Dichloropropene + H2O <=> cis-3-Chloro-2-propene-1-ol + Hydrochloric acid (R05368, EC 3.8.1.5). Catalysed by haloalkane dehalogenase: B5J99_11610, B5J99_14610.
cis-3-Chloro-2-propene-1-ol => cis-3-Chloroallyl aldehyde. cis-3-Chloro-2-propene-1-ol + NAD+ <=> cis-3-Chloroallyl aldehyde + NADH + H+ (R05234, EC 1.1.1.1). Catalysed by S-(hydroxymethyl)glutathione dehydrogenase / alcohol dehydrogenase: B5J99_05185, B5J99_14935.
cis-3-Chloroallyl aldehyde => cis-3-Chloroacrylic acid. cis-3-Chloroallyl aldehyde + H2O <=> cis-3-Chloroacrylic acid + 2 H+ (R05238, EC 1.2.1.3). Catalysed by aldehyde dehydrogenase (NAD+): B5J99_12985, B5J99_13175.
